# Nicotinate and nicotinamide metabolism - Histoplasma mississippiense
KEGG pathway aje00760
Organism: Histoplasma mississippiense (Eukaryotes > Fungi > Ascomycetes > Eurotiomycetes)
Derived from the reference map by orthology, which does not show that the pathway is active here.
Class: Metabolism > Metabolism of cofactors and vitamins

NAD biosynthesis, aspartate => quinolinate => NAD (module M00115, partly present)
Step 1: L-Aspartate => Iminoaspartate. Reaction R00481 or R07410 or R07407. No gene is listed for this step.
Step 2: Iminoaspartate => Quinolinate. Reaction R04292. No gene is listed for this step.
Step 3: Quinolinate => Nicotinate D-ribonucleotide. Nicotinate D-ribonucleotide + Diphosphate + CO2 <=> Quinolinate + 5-Phospho-alpha-D-ribose 1-diphosphate (R03348, EC 2.4.2.19). Catalysed by nicotinate-nucleotide pyrophosphorylase (carboxylating): HCAG_03497.
Step 4: Nicotinate D-ribonucleotide <=> Deamino-NAD+. ATP + Nicotinate D-ribonucleotide <=> Diphosphate + Deamino-NAD+ (R03005, EC 2.7.7.1, 2.7.7.18). Catalysed by nicotinamide mononucleotide adenylyltransferase: HCAG_05747; nicotinamide-nucleotide adenylyltransferase: HCAG_05570.
Step 5: Deamino-NAD+ => NAD+. ATP + Deamino-NAD+ + L-Glutamine + H2O <=> AMP + Diphosphate + NAD+ + L-Glutamate (R00257, EC 6.3.5.1). Catalysed by NAD+ synthase (glutamine-hydrolysing): HCAG_05021.

Further reactions
* Succinate semialdehyde => Succinate. Succinate semialdehyde + NAD+ + H2O <=> Succinate + NADH + H+ (R00713, EC 1.2.1.16). Catalysed by succinate-semialdehyde dehydrogenase / glutarate-semialdehyde dehydrogenase: HCAG_06245.
* Succinate semialdehyde => Succinate. Succinate semialdehyde + NADP+ + H2O <=> Succinate + NADPH + H+ (R00714, EC 1.2.1.16, 1.2.1.79). Catalysed by succinate-semialdehyde dehydrogenase / glutarate-semialdehyde dehydrogenase: HCAG_06245.
* Nicotinate D-ribonucleotide <=> Nicotinate. Nicotinate D-ribonucleotide + Diphosphate + ADP + Orthophosphate <=> Nicotinate + 5-Phospho-alpha-D-ribose 1-diphosphate + ATP + H2O + H+ (R01724, EC 6.3.4.21). Catalysed by nicotinate phosphoribosyltransferase: HCAG_07935.
* Nicotinate D-ribonucleotide => Nicotinate D-ribonucleoside. Nicotinate D-ribonucleotide + H2O <=> Nicotinate D-ribonucleoside + Orthophosphate (R03346, EC 3.1.3.-). Catalysed by IMP and pyridine-specific 5'-nucleotidase: HCAG_07493; pyrimidine and pyridine-specific 5'-nucleotidase: HCAG_05996.
* Nicotinate D-ribonucleoside <=> Nicotinate. Nicotinate D-ribonucleoside + Orthophosphate <=> Nicotinate + alpha-D-Ribose 1-phosphate + H+ (R02295, EC 2.4.2.1). Catalysed by purine-nucleoside phosphorylase: HCAG_06908.
* Nicotinate D-ribonucleoside => Nicotinate D-ribonucleotide. Nicotinate D-ribonucleotide + ADP <=> Nicotinate D-ribonucleoside + ATP (R03347, EC 2.7.1.173). Catalysed by nicotinamide/nicotinate riboside kinase: HCAG_01663.
* Nicotinate D-ribonucleoside => Nicotinate. Nicotinate D-ribonucleoside + H2O <=> Nicotinate + D-Ribose (R10046, EC 3.2.2.3). Catalysed by uridine nucleosidase: HCAG_06311.
* Deamino-NAD+ => Nicotinate D-ribonucleotide. Deamino-NAD+ + H2O <=> AMP + Nicotinate D-ribonucleotide (R03004, EC 3.6.1.22). Catalysed by NAD+ diphosphatase: HCAG_00491.
* NAD+ => Nicotinamide D-ribonucleotide. NAD+ + H2O <=> AMP + Nicotinamide D-ribonucleotide (R00103, EC 3.6.1.22). Catalysed by NAD+ diphosphatase: HCAG_00491.
* Nicotinamide D-ribonucleotide <=> NAD+. ATP + Nicotinamide D-ribonucleotide <=> Diphosphate + NAD+ (R00137, EC 2.7.7.1, 2.7.7.18). Catalysed by nicotinamide mononucleotide adenylyltransferase: HCAG_05747; nicotinamide-nucleotide adenylyltransferase: HCAG_05570.
* NAD+ => NADP+. ATP + NAD+ <=> ADP + NADP+ (R00104, EC 2.7.1.23). Catalysed by NAD+ kinase: HCAG_02545, HCAG_07212.
* NAD+ => Nicotinamide. NAD+ + Histone N6-acetyl-L-lysine + H2O <=> Nicotinamide + Histone-L-lysine + O-Acetyl-ADP-ribose + H+ (R10633, EC 2.3.1.286). Catalysed by NAD-dependent protein deacetylase SIR2: HCAG_01483, HCAG_03417, HCAG_03662; NAD-dependent protein deacetylase/lipoamidase sirtuin 4: HCAG_04679; NAD-dependent protein deacetylase sirtuin 5: HCAG_05826.
* NAD+ => Nicotinamide. NAD+ + Protein N6-acetyl-L-lysine + H2O <=> Nicotinamide + Protein lysine + O-Acetyl-ADP-ribose + H+ (R10634, EC 2.3.1.286). Catalysed by NAD-dependent protein deacetylase SIR2: HCAG_01483, HCAG_03417, HCAG_03662; NAD-dependent protein deacetylase/lipoamidase sirtuin 4: HCAG_04679; NAD-dependent protein deacetylase sirtuin 5: HCAG_05826.
* NAD+ <=> NADP+. NADPH + NAD+ + H+ <=> NADP+ + NADH + H+ (R13176, EC 7.1.1.1). Catalysed by proton-translocating NAD(P)+ transhydrogenase: HCAG_06112.
* Nicotinamide D-ribonucleotide => Nicotinamide-beta-riboside. Nicotinamide D-ribonucleotide + H2O <=> Nicotinamide-beta-riboside + Orthophosphate (R02323, EC 3.1.3.-). Catalysed by IMP and pyridine-specific 5'-nucleotidase: HCAG_07493; pyrimidine and pyridine-specific 5'-nucleotidase: HCAG_05996.
* Nicotinamide-beta-riboside => Nicotinamide. Nicotinamide-beta-riboside + H2O <=> Nicotinamide + D-Ribose (R01273, EC 3.2.2.3). Catalysed by uridine nucleosidase: HCAG_06311.
* Nicotinamide-beta-riboside <=> Nicotinamide. Nicotinamide-beta-riboside + Orthophosphate <=> Nicotinamide + alpha-D-Ribose 1-phosphate (R02294, EC 2.4.2.1). Catalysed by purine-nucleoside phosphorylase: HCAG_06908.
* Nicotinamide-beta-riboside => Nicotinamide D-ribonucleotide. ATP + Nicotinamide-beta-riboside <=> ADP + Nicotinamide D-ribonucleotide (R02324, EC 2.7.1.22). Catalysed by nicotinamide/nicotinate riboside kinase: HCAG_01663.
